Organism: Paludicola MB14-C6, genome GCF_030908625.1 (Clostridia); 15 of 20 orthologous groups of one pathway present.

- PurF, Glutamine phosphoribosylpyrophosphate amidotransferase (COG0034; EC 2.4.2.14): RBG61_RS00765 (WP_307944690.1, 469 aa), RBG61_RS07505 (WP_307942315.1, 468 aa)
  5-phospho-beta-D-ribosylamine + L-glutamate + diphosphate = 5-phospho-alpha-D-ribose 1-diphosphate + L-glutamine + H2O
- PurD, Phosphoribosylamine-glycine ligase (COG0151; EC 6.3.4.13): RBG61_RS07475 (WP_307942305.1, 421 aa)
  5-phospho-beta-D-ribosylamine + glycine + ATP = N(1)-(5-phospho-beta-D-ribosyl)glycinamide + ADP + phosphate + H(+)
- PurN, Folate-dependent phosphoribosylglycinamide formyltransferase (COG0299; EC 2.1.2.2): RBG61_RS07490 (WP_307942310.1, 208 aa)
  N(1)-(5-phospho-beta-D-ribosyl)glycinamide + (6R)-10-formyltetrahydrofolate = N(2)-formyl-N(1)-(5-phospho-beta-D-ribosyl)glycinamide + (6S)-5,6,7,8-tetrahydrofolate + H(+)
- PurL1, Phosphoribosylformylglycinamidine (FGAM) synthase, synthetase domain (COG0046; EC 6.3.5.3): RBG61_RS09855 (WP_307943085.1, 1242 aa)
  N(2)-formyl-N(1)-(5-phospho-beta-D-ribosyl)glycinamide + L-glutamine + ATP + H2O = 2-formamido-N(1)-(5-O-phospho-beta-D-ribosyl)acetamidine + L-glutamate + ADP + phosphate + H(+)
- PurL2, Phosphoribosylformylglycinamidine (FGAM) synthase, glutamine amidotransferase domain (COG0047; EC 6.3.5.3): RBG61_RS09855 (WP_307943085.1, 1242 aa)
  N(2)-formyl-N(1)-(5-phospho-beta-D-ribosyl)glycinamide + L-glutamine + ATP + H2O = 2-formamido-N(1)-(5-O-phospho-beta-D-ribosyl)acetamidine + L-glutamate + ADP + phosphate + H(+)
- PurM, Phosphoribosylaminoimidazole (AIR) synthetase (COG0150; EC 6.3.3.1): RBG61_RS07495 (WP_307942312.1, 344 aa)
  2-formamido-N(1)-(5-O-phospho-beta-D-ribosyl)acetamidine + ATP = 5-amino-1-(5-phospho-beta-D-ribosyl)imidazole + ADP + phosphate + H(+)
- PurE, Phosphoribosylcarboxyaminoimidazole (NCAIR) mutase (COG0041; EC 5.4.99.18): RBG61_RS07515 (WP_307942317.1, 167 aa)
  5-carboxyamino-1-(5-phospho-D-ribosyl)imidazole + H(+) = 5-amino-1-(5-phospho-D-ribosyl)imidazole-4-carboxylate
- PurC, Phosphoribosylaminoimidazole-succinocarboxamide (SAICAR) synthase (COG0152; EC 6.3.2.6): RBG61_RS07510 (WP_307942316.1, 236 aa)
  5-amino-1-(5-phospho-D-ribosyl)imidazole-4-carboxylate + L-aspartate + ATP = (2S)-2-[5-amino-1-(5-phospho-beta-D-ribosyl)imidazole-4-carboxamido]succinate + ADP + phosphate + 2 H(+)
- PurB, Adenylosuccinate lyase (COG0015; EC 4.3.2.2): RBG61_RS01040 (WP_307944789.1, 476 aa)
  (1) N(6)-(1,2-dicarboxyethyl)-AMP = fumarate + AMP. (2) (2S)-2-[5-amino-1-(5-phospho-beta-D-ribosyl)imidazole-4-carboxamido]succinate = 5-amino-1-(5-phospho-beta-D-ribosyl)imidazole-4-carboxamide + fumarate
- PurH, Phosphoribosylaminoimidazolecarboxamide formyltransferase (AICAR transformylase) (COG0138; EC 2.1.2.3): RBG61_RS07480 (WP_307942306.1, 391 aa)
  (6R)-10-formyltetrahydrofolate + 5-amino-1-(5-phospho-beta-D-ribosyl)imidazole-4-carboxamide = 5-formamido-1-(5-phospho-D-ribosyl)imidazole-4-carboxamide + (6S)-5,6,7,8-tetrahydrofolate
- PurO, Archaeal IMP cyclohydrolase (COG3363; EC 3.5.4.10): RBG61_RS07485 (WP_307942308.1, 237 aa)
  IMP + H2O = 5-formamido-1-(5-phospho-D-ribosyl)imidazole-4-carboxamide
- PurA, Adenylosuccinate synthase (COG0104; EC 6.3.4.4): RBG61_RS04030 (WP_307946015.1, 424 aa)
  IMP + L-aspartate + GTP = N(6)-(1,2-dicarboxyethyl)-AMP + GDP + phosphate + 2 H(+)
- GuaB, IMP dehydrogenase/GMP reductase (COG0516; EC 1.1.1.205): RBG61_RS07120 (WP_307942219.1, 490 aa)
  IMP + NAD(+) + H2O = XMP + NADH + H(+)
- GuaA1, GMP synthase, glutamine amidotransferase domain (COG0518; EC 6.3.5.2): RBG61_RS07425 (WP_307942293.1, 510 aa)
  XMP + L-glutamine + ATP + H2O = GMP + L-glutamate + AMP + diphosphate + 2 H(+)
- GuaA2, GMP synthase, PP-ATPase domain/subunit (COG0519; EC 6.3.5.2): RBG61_RS07425 (WP_307942293.1, 510 aa)
  XMP + L-glutamine + ATP + H2O = GMP + L-glutamate + AMP + diphosphate + 2 H(+)
Not found in this genome: PurT (COG0027), PurU (COG0788), PurS (COG1828), PurK (COG0026), PurP (COG1759)

Pathway or system: Purine biosynthesis.
